Organism: Acrocephalus arundinaceus. Proteins placed by automatic annotation (unreviewed entries).

Member: [heparan sulfate]-glucosamine N-sulfotransferase (EC 2.8.2.8). Genes: Ndst1 (ACRARU_R04705, A0A7K7PKG1)
  alpha-D-glucosaminyl-[heparan sulfate](n) + 3'-phosphoadenylyl sulfate = N-sulfo-alpha-D-glucosaminyl-[heparan sulfate](n) + adenosine 3',5'-bisphosphate + 2 H(+) [RHEA:21980]
Member: protein xylosyltransferase (EC 2.4.2.26). Genes: Xylt2 (ACRARU_R12984, A0A7K7P155), Xylt1 (ACRARU_R00384, A0A7K7P234)
  L-seryl-[protein] + UDP-alpha-D-xylose = 3-O-(beta-D-xylosyl)-L-seryl-[protein] + UDP + H(+) [RHEA:50192]
Other members. Genes: Ndst2 (ACRARU_R03403, A0A7K7PGL0), Ndst4 (ACRARU_R08002, A0A7K7PKU6)

Pathway: heparan sulfate biosynthesis (glycan metabolism) in Acrocephalus arundinaceus.
